Drug metabolism - cytochrome P450 - Pogonomyrmex barbatus (red harvester ant)
KEGG pathway pbar00982
Organism: Pogonomyrmex barbatus (red harvester ant) (Eukaryotes > Animals > Insects > Hymenoptera)
Genes are placed on KEGG's reference pathway by orthology. The organism may not use every step.
Class: Metabolism > Xenobiotics biodegradation and metabolism

Reactions
  Morphine (BAN) => Morphine-3-glucuronide. Morphine + UDP-glucuronate <=> Morphine-3-glucuronide + UDP (R08262, EC 2.4.1.17). Catalysed by glucuronosyltransferase: 105422146, Ugt50B3 (105424020), 105428020, 105430251, 105431763, 105432303, 105432415, 105432634, 105432636.
  Morphine (BAN) => Morphine-6-glucuronide. Morphine + UDP-glucuronate <=> Morphine-6-glucuronide + UDP (R08263, EC 2.4.1.17). Catalysed by glucuronosyltransferase: 105422146, Ugt50B3, 105428020, 105430251, 105431763, 105432303, 105432415, 105432634, 105432636.
  Codeine (USP) => Codeine-6-glucuronide. UDP-glucuronate + Codeine <=> UDP + Codeine-6-glucuronide (R08261, EC 2.4.1.17). Catalysed by glucuronosyltransferase: 105422146, Ugt50B3, 105428020, 105430251, 105431763, 105432303, 105432415, 105432634, 105432636.
  Aldophosphamide => 4-Glutathionyl cyclophosphamide. Aldophosphamide + Glutathione <=> 4-Glutathionyl cyclophosphamide + H2O (R08280, EC 2.5.1.18). Catalysed by glutathione S-transferase: 105422618, 105422620, 105424214, 105426724, 105427542, 105431841, 105431868, gfzf (105432222); prostaglandin-H2 D-isomerase / glutathione transferase: 105427427, 105427428, 105427480, 105427512.
  Aldophosphamide => Alcophosphamide. Aldophosphamide + NADH + H+ <=> Alcophosphamide + NAD+ (R08281, EC 1.1.1.1). Catalysed by S-(hydroxymethyl)glutathione dehydrogenase / alcohol dehydrogenase: Fdh (105422074).
  2-Phenyl-1,3-propanediol monocarbamate => 3-Carbamoyl-2-phenylpropionaldehyde. 2-Phenyl-1,3-propanediol monocarbamate + NAD+ <=> 3-Carbamoyl-2-phenylpropionaldehyde + NADH + H+ (R08306, EC 1.1.1.1). Catalysed by S-(hydroxymethyl)glutathione dehydrogenase / alcohol dehydrogenase: Fdh.
  4-Hydroxy-5-phenyltetrahydro-1,3-oxazin-2-one => 5-Phenyl-1,3-oxazinane-2,4-dione. 4-Hydroxy-5-phenyltetrahydro-1,3-oxazin-2-one + NAD+ <=> 5-Phenyl-1,3-oxazinane-2,4-dione + NADH + H+ (R08310, EC 1.1.1.1). Catalysed by S-(hydroxymethyl)glutathione dehydrogenase / alcohol dehydrogenase: Fdh.
